Organism: Mediterraneibacter torques. Proteins placed by automatic annotation (unreviewed entries).

Other members. Genes: lspA (RTSSTS7063_00666, A0A564SWL1)

Pathway: lipoprotein biosynthesis (signal peptide cleavage) (protein modification) in Mediterraneibacter torques.
